A KEGG organism pathway
Organism: Sphaerotilus microaerophilus (Prokaryotes > Bacteria > Betaproteobacteria > Sphaerotilus)
Genes are placed on KEGG's reference pathway by orthology. The organism may not use every step.

Reaction sequence 1 (genes listed for only part of it)
(1) D-Erythrose 4-phosphate <=> 4-Phospho-D-erythronate. Reaction R01825. No gene is listed for this step.
(2) 4-Phospho-D-erythronate <=> 2-Oxo-3-hydroxy-4-phosphobutanoate. Reaction R04210. No gene is listed for this step.
(3) 2-Oxo-3-hydroxy-4-phosphobutanoate <=> O-Phospho-4-hydroxy-L-threonine. O-Phospho-4-hydroxy-L-threonine + 2-Oxoglutarate <=> 2-Oxo-3-hydroxy-4-phosphobutanoate + L-Glutamate (R05085, EC 2.6.1.52). Catalysed by phosphoserine aminotransferase: serC (CATMQ487_18580).
(4) O-Phospho-4-hydroxy-L-threonine => 2-Amino-3-oxo-4-phosphonooxybutyrate. O-Phospho-4-hydroxy-L-threonine + NAD+ <=> 2-Amino-3-oxo-4-phosphonooxybutyrate + NADH + H+ (R05681, EC 1.1.1.262). Catalysed by 4-hydroxythreonine-4-phosphate dehydrogenase: pdxA (CATMQ487_39290).
(5) 2-Amino-3-oxo-4-phosphonooxybutyrate => 3-Amino-2-oxopropyl phosphate. 2-Amino-3-oxo-4-phosphonooxybutyrate <=> 3-Amino-2-oxopropyl phosphate + CO2 (R07406, EC 1.1.1.262). Catalysed by 4-hydroxythreonine-4-phosphate dehydrogenase: pdxA.
(6) 3-Amino-2-oxopropyl phosphate => Pyridoxine phosphate. 3-Amino-2-oxopropyl phosphate + 1-Deoxy-D-xylulose 5-phosphate <=> Pyridoxine phosphate + Orthophosphate + 2 H2O (R05838, EC 2.6.99.2). Catalysed by pyridoxine 5-phosphate synthase: pdxJ (CATMQ487_12780).
(7) Pyridoxine phosphate => Pyridoxal phosphate. Pyridoxine phosphate + Oxygen <=> Hydrogen peroxide + Pyridoxal phosphate (R00278, EC 1.4.3.5). Catalysed by pyridoxamine 5'-phosphate oxidase: CATMQ487_04510, pdxH (CATMQ487_40180).

Further reactions
  O-Phospho-4-hydroxy-L-threonine => 4-Hydroxy-L-threonine. O-Phospho-4-hydroxy-L-threonine + H2O <=> 4-Hydroxy-L-threonine + Orthophosphate (R05086, EC 4.2.3.1). Catalysed by threonine synthase: thrC (CATMQ487_24450).
  Pyridoxine <=> Pyridoxal. Pyridoxine + Oxygen <=> Pyridoxal + Hydrogen peroxide (R01711, EC 1.4.3.5). Catalysed by pyridoxamine 5'-phosphate oxidase: CATMQ487_04510, pdxH.
  Pyridoxamine phosphate => Pyridoxal phosphate. Pyridoxamine phosphate + H2O + Oxygen <=> Pyridoxal phosphate + Ammonia + Hydrogen peroxide (R00277, EC 1.4.3.5). Catalysed by pyridoxamine 5'-phosphate oxidase: CATMQ487_04510, pdxH.
  Pyridoxamine <=> Pyridoxal. Pyridoxamine + H2O + Oxygen <=> Pyridoxal + Ammonia + Hydrogen peroxide (R01710, EC 1.4.3.5). Catalysed by pyridoxamine 5'-phosphate oxidase: CATMQ487_04510, pdxH.

The pathway described above: Vitamin B6 metabolism - Sphaerotilus microaerophilus
KEGG pathway smio00750
Class: Metabolism > Metabolism of cofactors and vitamins
